A KEGG organism pathway
Organism: Erwinia pyrifoliae DSM 12163 (Prokaryotes > Bacteria > Enterobacteria > Erwinia)
Projected from a reference pathway through KEGG orthologs, so not all of it need apply to this organism.

[Reaction sequence 1]
1) Acetyl-[acyl-carrier protein] + Malonyl-[acyl-carrier protein] => Acetoacetyl-[acp]. Acetyl-[acyl-carrier protein] + Malonyl-[acyl-carrier protein] <=> Acetoacetyl-[acp] + CO2 + Acyl-carrier protein (R04355, EC 2.3.1.179, 2.3.1.41). Catalysed by 3-oxoacyl-[acyl-carrier-protein] synthase I: fabB (EPYR_01292); 3-oxoacyl-[acyl-carrier-protein] synthase II: fabF (EPYR_02310).
2) Acetoacetyl-[acp] <=> (3R)-3-Hydroxybutanoyl-[acyl-carrier protein]. (3R)-3-Hydroxybutanoyl-[acyl-carrier protein] + NADP+ <=> Acetoacetyl-[acp] + NADPH + H+ (R04533, EC 1.1.1.100). Catalysed by 3-oxoacyl-[acyl-carrier protein] reductase: fabG (EPYR_02312).
3) (3R)-3-Hydroxybutanoyl-[acyl-carrier protein] <=> But-2-enoyl-[acyl-carrier protein]. (3R)-3-Hydroxybutanoyl-[acyl-carrier protein] <=> But-2-enoyl-[acyl-carrier protein] + H2O (R04428, EC 4.2.1.59). Catalysed by 3-hydroxyacyl-[acyl-carrier protein] dehydratase / trans-2-decenoyl-[acyl-carrier protein] isomerase: fabA (EPYR_02415); 3-hydroxyacyl-[acyl-carrier-protein] dehydratase: fabZ (EPYR_00929).
4) But-2-enoyl-[acyl-carrier protein] <=> Butyryl-[acp]. Butyryl-[acp] + NAD+ <=> But-2-enoyl-[acyl-carrier protein] + NADH + H+ (R04429, EC 1.3.1.9). Catalysed by enoyl-[acyl-carrier protein] reductase / trans-2-enoyl-CoA reductase (NAD+): EPYR_01973.
5) Butyryl-[acp] + Malonyl-[acyl-carrier protein] => 3-Oxohexanoyl-[acp]. Butyryl-[acp] + Malonyl-[acyl-carrier protein] <=> 3-Oxohexanoyl-[acp] + CO2 + Acyl-carrier protein (R04952, EC 2.3.1.179, 2.3.1.41). Catalysed by 3-oxoacyl-[acyl-carrier-protein] synthase I: fabB; 3-oxoacyl-[acyl-carrier-protein] synthase II: fabF.
6) 3-Oxohexanoyl-[acp] <=> (3R)-3-Hydroxyhexanoyl-[acyl-carrier protein]. (3R)-3-Hydroxyhexanoyl-[acyl-carrier protein] + NADP+ <=> 3-Oxohexanoyl-[acp] + NADPH + H+ (R04953, EC 1.1.1.100). Catalysed by 3-oxoacyl-[acyl-carrier protein] reductase: fabG.
7) (3R)-3-Hydroxyhexanoyl-[acyl-carrier protein] <=> trans-Hex-2-enoyl-[acp]. (3R)-3-Hydroxyhexanoyl-[acyl-carrier protein] <=> trans-Hex-2-enoyl-[acp] + H2O (R04954, EC 4.2.1.59). Catalysed by 3-hydroxyacyl-[acyl-carrier protein] dehydratase / trans-2-decenoyl-[acyl-carrier protein] isomerase: fabA; 3-hydroxyacyl-[acyl-carrier-protein] dehydratase: fabZ.
8) trans-Hex-2-enoyl-[acp] <=> Hexanoyl-[acp]. Hexanoyl-[acp] + NAD+ <=> trans-Hex-2-enoyl-[acp] + NADH + H+ (R04955, EC 1.3.1.9). Catalysed by enoyl-[acyl-carrier protein] reductase / trans-2-enoyl-CoA reductase (NAD+): EPYR_01973.
9) Hexanoyl-[acp] + Malonyl-[acyl-carrier protein] => 3-Oxooctanoyl-[acp]. Hexanoyl-[acp] + Malonyl-[acyl-carrier protein] <=> 3-Oxooctanoyl-[acp] + CO2 + Acyl-carrier protein (R04957, EC 2.3.1.179, 2.3.1.41). Catalysed by 3-oxoacyl-[acyl-carrier-protein] synthase I: fabB; 3-oxoacyl-[acyl-carrier-protein] synthase II: fabF.
10) 3-Oxooctanoyl-[acp] <=> (3R)-3-Hydroxyoctanoyl-[acyl-carrier protein]. (3R)-3-Hydroxyoctanoyl-[acyl-carrier protein] + NADP+ <=> 3-Oxooctanoyl-[acp] + NADPH + H+ (R04536, EC 1.1.1.100). Catalysed by 3-oxoacyl-[acyl-carrier protein] reductase: fabG.
11) (3R)-3-Hydroxyoctanoyl-[acyl-carrier protein] <=> trans-Oct-2-enoyl-[acp]. (3R)-3-Hydroxyoctanoyl-[acyl-carrier protein] <=> trans-Oct-2-enoyl-[acp] + H2O (R04537, EC 4.2.1.59). Catalysed by 3-hydroxyacyl-[acyl-carrier protein] dehydratase / trans-2-decenoyl-[acyl-carrier protein] isomerase: fabA; 3-hydroxyacyl-[acyl-carrier-protein] dehydratase: fabZ.
12) trans-Oct-2-enoyl-[acp] <=> Octanoyl-[acp]. Octanoyl-[acp] + NAD+ <=> trans-Oct-2-enoyl-[acp] + NADH + H+ (R04958, EC 1.3.1.9). Catalysed by enoyl-[acyl-carrier protein] reductase / trans-2-enoyl-CoA reductase (NAD+): EPYR_01973.
13) Octanoyl-[acp] + Malonyl-[acyl-carrier protein] => 3-Oxodecanoyl-[acp]. Octanoyl-[acp] + Malonyl-[acyl-carrier protein] <=> 3-Oxodecanoyl-[acp] + CO2 + Acyl-carrier protein (R04960, EC 2.3.1.179, 2.3.1.41). Catalysed by 3-oxoacyl-[acyl-carrier-protein] synthase I: fabB; 3-oxoacyl-[acyl-carrier-protein] synthase II: fabF.
14) 3-Oxodecanoyl-[acp] <=> (3R)-3-Hydroxydecanoyl-[acyl-carrier protein]. (3R)-3-Hydroxydecanoyl-[acyl-carrier protein] + NADP+ <=> 3-Oxodecanoyl-[acp] + NADPH (R04534, EC 1.1.1.100). Catalysed by 3-oxoacyl-[acyl-carrier protein] reductase: fabG.
15) (3R)-3-Hydroxydecanoyl-[acyl-carrier protein] <=> trans-Dec-2-enoyl-[acp]. (3R)-3-Hydroxydecanoyl-[acyl-carrier protein] <=> trans-Dec-2-enoyl-[acp] + H2O (R04535, EC 4.2.1.59). Catalysed by 3-hydroxyacyl-[acyl-carrier protein] dehydratase / trans-2-decenoyl-[acyl-carrier protein] isomerase: fabA; 3-hydroxyacyl-[acyl-carrier-protein] dehydratase: fabZ.
16) trans-Dec-2-enoyl-[acp] <=> Decanoyl-[acp]. Decanoyl-[acp] + NAD+ <=> trans-Dec-2-enoyl-[acp] + NADH + H+ (R04961, EC 1.3.1.9). Catalysed by enoyl-[acyl-carrier protein] reductase / trans-2-enoyl-CoA reductase (NAD+): EPYR_01973.
17) Decanoyl-[acp] + Malonyl-[acyl-carrier protein] => 3-Oxododecanoyl-[acp]. Decanoyl-[acp] + Malonyl-[acyl-carrier protein] <=> 3-Oxododecanoyl-[acp] + CO2 + Acyl-carrier protein (R04963, EC 2.3.1.179, 2.3.1.41). Catalysed by 3-oxoacyl-[acyl-carrier-protein] synthase I: fabB; 3-oxoacyl-[acyl-carrier-protein] synthase II: fabF.
18) 3-Oxododecanoyl-[acp] <=> (3R)-3-Hydroxydodecanoyl-[acyl-carrier protein]. (3R)-3-Hydroxydodecanoyl-[acyl-carrier protein] + NADP+ <=> 3-Oxododecanoyl-[acp] + NADPH + H+ (R04964, EC 1.1.1.100). Catalysed by 3-oxoacyl-[acyl-carrier protein] reductase: fabG.
19) (3R)-3-Hydroxydodecanoyl-[acyl-carrier protein] <=> trans-Dodec-2-enoyl-[acp]. (3R)-3-Hydroxydodecanoyl-[acyl-carrier protein] <=> trans-Dodec-2-enoyl-[acp] + H2O (R04965, EC 4.2.1.59). Catalysed by 3-hydroxyacyl-[acyl-carrier protein] dehydratase / trans-2-decenoyl-[acyl-carrier protein] isomerase: fabA; 3-hydroxyacyl-[acyl-carrier-protein] dehydratase: fabZ.
20) trans-Dodec-2-enoyl-[acp] <=> Dodecanoyl-[acyl-carrier protein]. Dodecanoyl-[acyl-carrier protein] + NAD+ <=> trans-Dodec-2-enoyl-[acp] + NADH + H+ (R04724, EC 1.3.1.9). Catalysed by enoyl-[acyl-carrier protein] reductase / trans-2-enoyl-CoA reductase (NAD+): EPYR_01973.
21) Dodecanoyl-[acyl-carrier protein] + Malonyl-[acyl-carrier protein] => 3-Oxotetradecanoyl-[acp]. Dodecanoyl-[acyl-carrier protein] + Malonyl-[acyl-carrier protein] <=> 3-Oxotetradecanoyl-[acp] + CO2 + Acyl-carrier protein (R04726, EC 2.3.1.179, 2.3.1.41). Catalysed by 3-oxoacyl-[acyl-carrier-protein] synthase I: fabB; 3-oxoacyl-[acyl-carrier-protein] synthase II: fabF.
22) 3-Oxotetradecanoyl-[acp] <=> (3R)-3-Hydroxytetradecanoyl-[acyl-carrier protein]. (3R)-3-Hydroxytetradecanoyl-[acyl-carrier protein] + NADP+ <=> 3-Oxotetradecanoyl-[acp] + NADPH + H+ (R04566, EC 1.1.1.100). Catalysed by 3-oxoacyl-[acyl-carrier protein] reductase: fabG.
23) (3R)-3-Hydroxytetradecanoyl-[acyl-carrier protein] <=> trans-Tetradec-2-enoyl-[acp]. (3R)-3-Hydroxytetradecanoyl-[acyl-carrier protein] <=> trans-Tetradec-2-enoyl-[acp] + H2O (R04568, EC 4.2.1.59). Catalysed by 3-hydroxyacyl-[acyl-carrier protein] dehydratase / trans-2-decenoyl-[acyl-carrier protein] isomerase: fabA; 3-hydroxyacyl-[acyl-carrier-protein] dehydratase: fabZ.
24) trans-Tetradec-2-enoyl-[acp] <=> Tetradecanoyl-[acp]. Tetradecanoyl-[acp] + NAD+ <=> trans-Tetradec-2-enoyl-[acp] + NADH + H+ (R04966, EC 1.3.1.9). Catalysed by enoyl-[acyl-carrier protein] reductase / trans-2-enoyl-CoA reductase (NAD+): EPYR_01973.
25) Tetradecanoyl-[acp] + Malonyl-[acyl-carrier protein] => 3-Oxohexadecanoyl-[acp]. Tetradecanoyl-[acp] + Malonyl-[acyl-carrier protein] <=> 3-Oxohexadecanoyl-[acp] + CO2 + Acyl-carrier protein (R04968, EC 2.3.1.179, 2.3.1.41). Catalysed by 3-oxoacyl-[acyl-carrier-protein] synthase I: fabB; 3-oxoacyl-[acyl-carrier-protein] synthase II: fabF.
26) 3-Oxohexadecanoyl-[acp] <=> (3R)-3-Hydroxypalmitoyl-[acyl-carrier protein]. (3R)-3-Hydroxypalmitoyl-[acyl-carrier protein] + NADP+ <=> 3-Oxohexadecanoyl-[acp] + NADPH + H+ (R04543, EC 1.1.1.100). Catalysed by 3-oxoacyl-[acyl-carrier protein] reductase: fabG.
27) (3R)-3-Hydroxypalmitoyl-[acyl-carrier protein] <=> trans-Hexadec-2-enoyl-[acp]. (3R)-3-Hydroxypalmitoyl-[acyl-carrier protein] <=> trans-Hexadec-2-enoyl-[acp] + H2O (R04544, EC 4.2.1.59). Catalysed by 3-hydroxyacyl-[acyl-carrier protein] dehydratase / trans-2-decenoyl-[acyl-carrier protein] isomerase: fabA; 3-hydroxyacyl-[acyl-carrier-protein] dehydratase: fabZ.
28) trans-Hexadec-2-enoyl-[acp] <=> Hexadecanoyl-[acp]. Hexadecanoyl-[acp] + NAD+ <=> trans-Hexadec-2-enoyl-[acp] + NADH + H+ (R04969, EC 1.3.1.9). Catalysed by enoyl-[acyl-carrier protein] reductase / trans-2-enoyl-CoA reductase (NAD+): EPYR_01973.

[Reaction sequence 2 (genes listed for only part of it)]
1) Acetyl-CoA <=> Malonyl-CoA. ATP + Acetyl-CoA + HCO3- <=> ADP + Orthophosphate + Malonyl-CoA (R00742, EC 6.4.1.2). Catalysed by acetyl-CoA carboxylase, biotin carboxylase subunit: accC (EPYR_00293); acetyl-CoA carboxylase carboxyl transferase subunit alpha: accA (EPYR_00934); acetyl-CoA carboxylase carboxyl transferase subunit beta: accD (EPYR_01307); acetyl-CoA carboxylase biotin carboxyl carrier protein: accB (EPYR_00294).
2) Malonyl-CoA => Malonyl-[acyl-carrier protein]. Malonyl-CoA + Acyl-carrier protein <=> CoA + Malonyl-[acyl-carrier protein] (R01626, EC 2.3.1.39). Catalysed by [acyl-carrier-protein] S-malonyltransferase: fabD (EPYR_02313).
3) From the substrate of step 1: Acetyl-CoA => Acetyl-[acyl-carrier protein]. Reaction R01624. No gene is listed for this step.
4) Acetyl-[acyl-carrier protein] + Malonyl-[acyl-carrier protein] => Acetoacetyl-[acp]. Reaction R04355 (fabB, fabF), as in step 1 of reaction sequence 1.
Alternative to steps 3-4: Acetyl-CoA + Malonyl-[acyl-carrier protein] => Acetoacetyl-[acp]. Acetyl-CoA + Malonyl-[acyl-carrier protein] <=> Acetoacetyl-[acp] + CoA + CO2 (R10707, EC 2.3.1.180). Catalysed by 3-oxoacyl-[acyl-carrier-protein] synthase III: fabH (EPYR_02314).

[Further reactions]
Hexadecanoic acid => Palmitoyl-CoA. ATP + Hexadecanoic acid + CoA <=> AMP + Palmitoyl-CoA + Diphosphate (R01280, EC 6.2.1.3). Catalysed by long-chain-fatty-acid---CoA ligase: fadD (EPYR_01732).
Acyl-[acyl-carrier protein] + Malonyl-[acyl-carrier protein] => 3-Oxoacyl-[acyl-carrier protein]. Acyl-[acyl-carrier protein] + Malonyl-[acyl-carrier protein] <=> 3-Oxoacyl-[acyl-carrier protein] + CO2 + Acyl-carrier protein (R02768, EC 2.3.1.179, 2.3.1.41). Catalysed by 3-oxoacyl-[acyl-carrier-protein] synthase I: fabB; 3-oxoacyl-[acyl-carrier-protein] synthase II: fabF.
3-Oxoacyl-[acyl-carrier protein] <=> (3R)-3-Hydroxyacyl-[acyl-carrier protein]. (3R)-3-Hydroxyacyl-[acyl-carrier protein] + NADP+ <=> 3-Oxoacyl-[acyl-carrier protein] + NADPH + H+ (R02767, EC 1.1.1.100). Catalysed by 3-oxoacyl-[acyl-carrier protein] reductase: fabG.
(3R)-3-Hydroxyacyl-[acyl-carrier protein] <=> trans-2,3-Dehydroacyl-[acyl-carrier protein]. (3R)-3-Hydroxyacyl-[acyl-carrier protein] <=> trans-2,3-Dehydroacyl-[acyl-carrier protein] + H2O (R10208, EC 4.2.1.59). Catalysed by 3-hydroxyacyl-[acyl-carrier protein] dehydratase / trans-2-decenoyl-[acyl-carrier protein] isomerase: fabA; 3-hydroxyacyl-[acyl-carrier-protein] dehydratase: fabZ.
trans-2,3-Dehydroacyl-[acyl-carrier protein] <=> Acyl-[acyl-carrier protein]. Acyl-[acyl-carrier protein] + NAD+ <=> trans-2,3-Dehydroacyl-[acyl-carrier protein] + NADH + H+ (R01403, EC 1.3.1.9). Catalysed by enoyl-[acyl-carrier protein] reductase / trans-2-enoyl-CoA reductase (NAD+): EPYR_01973.
Hexadecanoyl-[acp] + Malonyl-[acyl-carrier protein] => 3-Oxostearoyl-[acp]. Hexadecanoyl-[acp] + Malonyl-[acyl-carrier protein] <=> 3-Oxostearoyl-[acp] + Acyl-carrier protein + CO2 (R07762, EC 2.3.1.179, 2.3.1.41). Catalysed by 3-oxoacyl-[acyl-carrier-protein] synthase I: fabB; 3-oxoacyl-[acyl-carrier-protein] synthase II: fabF.
3-Oxostearoyl-[acp] <=> (3R)-3-Hydroxyoctadecanoyl-[acyl-carrier protein]. 3-Oxostearoyl-[acp] + NADPH + H+ <=> (3R)-3-Hydroxyoctadecanoyl-[acyl-carrier protein] + NADP+ (R07763, EC 1.1.1.100). Catalysed by 3-oxoacyl-[acyl-carrier protein] reductase: fabG.
(3R)-3-Hydroxyoctadecanoyl-[acyl-carrier protein] <=> (2E)-Octadecenoyl-[acp]. (3R)-3-Hydroxyoctadecanoyl-[acyl-carrier protein] <=> (2E)-Octadecenoyl-[acp] + H2O (R07764, EC 2.3.1.-, 4.2.1.-). Catalysed by 3-hydroxyacyl-[acyl-carrier-protein] dehydratase: fabZ.
trans-Dec-2-enoyl-[acp] <=> cis-Dec-3-enoyl-[acp] (R07639, EC 5.3.3.14). Catalysed by 3-hydroxyacyl-[acyl-carrier protein] dehydratase / trans-2-decenoyl-[acyl-carrier protein] isomerase: fabA.
Long-chain fatty acid => Long-chain acyl-CoA. ATP + Long-chain fatty acid + CoA <=> AMP + Diphosphate + Long-chain acyl-CoA (R00390, EC 6.2.1.3). Catalysed by long-chain-fatty-acid---CoA ligase: fadD.

[Other genes on the map]
acpP (EPYR_02311): Acyl carrier protein (ACP) [K02078]

The pathway described above: Fatty acid biosynthesis - Erwinia pyrifoliae DSM 12163
KEGG pathway epr00061
Class: Metabolism > Lipid metabolism

[Modules complete in this genome]
beta-Oxidation, acyl-CoA synthesis (M00086)
Fatty acid biosynthesis, initiation (M00082)
Fatty acid biosynthesis, elongation (M00083)
